Protein ubiquitination in Mola mola

Class: Protein modification. Proteins placed by automatic annotation (unreviewed entries).

Member: non-specific serine/threonine protein kinase (EC 2.7.11.1). Genes: ENSMMOG00000016324.1 (A0A3Q3WTA2)
  L-seryl-[protein] + ATP = O-phospho-L-seryl-[protein] + ADP + H(+) [RHEA:17989]
  L-threonyl-[protein] + ATP = O-phospho-L-threonyl-[protein] + ADP + H(+) [RHEA:46608]
Member: small monomeric GTPase (EC 3.6.5.2). Genes: ENSMMOG00000007552.1 (A0A3Q3WLN7), ENSMMOG00000020160.1 (A0A3Q3XJ46)
  GTP + H2O = GDP + phosphate + H(+) [RHEA:19669]
Member: non-specific serine/threonine protein kinase (EC 2.7.11.1). Genes: ENSMMOG00000020541.1 (A0A3Q3XER7)
  L-threonyl-[protein] + ATP = O-phospho-L-threonyl-[protein] + ADP + H(+) [RHEA:46608]
  L-seryl-[protein] + ATP = O-phospho-L-seryl-[protein] + ADP + H(+) [RHEA:17989]
Other members. Genes: ENSMMOG00000000030.1 (A0A3Q3VI31), ENSMMOG00000000174.1 (A0A3Q3VIB2), ENSMMOG00000000409.1 (A0A3Q3VIS8), ENSMMOG00000000655.1 (A0A3Q3VJ36), RNF8 (A0A3Q3VJL6), ENSMMOG00000001124.1 (A0A3Q3VLP2), ENSMMOG00000001475.1 (A0A3Q3VMH6), ENSMMOG00000002448.1 (A0A3Q3VMW9), ENSMMOG00000001786.1 (A0A3Q3VN94), ENSMMOG00000002079.1 (A0A3Q3VP00), ENSMMOG00000003028.1 (A0A3Q3VP71), ENSMMOG00000003138.1 (A0A3Q3VPF4), ENSMMOG00000003142.1 (A0A3Q3VPF7), ENSMMOG00000002303.1 (A0A3Q3VPP0), ENSMMOG00000002330.1 (A0A3Q3VPQ7), ENSMMOG00000002609.1 (A0A3Q3VQJ8), ENSMMOG00000000517.1 (A0A3Q3VQN7), ENSMMOG00000003631.1 (A0A3Q3VQN9), ENSMMOG00000000506.1 (A0A3Q3VQT5), ENSMMOG00000004144.1 (A0A3Q3VS45), ENSMMOG00000003436.1 (A0A3Q3VSS0), ENSMMOG00000003764.1 (A0A3Q3VTK0), ENSMMOG00000004779.1 (A0A3Q3VTT3), ENSMMOG00000003873.1 (A0A3Q3VTV3), ENSMMOG00000001892.1 (A0A3Q3VUC1), ENSMMOG00000005091.1 (A0A3Q3VUP7), ENSMMOG00000004201.1 (A0A3Q3VUS0), ENSMMOG00000005916.1 (A0A3Q3VWY8), ENSMMOG00000006152.1 (A0A3Q3VXM1), ENSMMOG00000006303.1 (A0A3Q3VY16), ENSMMOG00000005409.1 (A0A3Q3VZ84), ENSMMOG00000005412.1 (A0A3Q3VZ90), ENSMMOG00000005735.1 (A0A3Q3W0A0), ENSMMOG00000005729.1 (A0A3Q3W0B0), ENSMMOG00000007924.1 (A0A3Q3W2D7), ENSMMOG00000004759.1 (A0A3Q3W356), ENSMMOG00000006669.1 (A0A3Q3W3I7), ENSMMOG00000005089.1 (A0A3Q3W4C0), ENSMMOG00000008820.1 (A0A3Q3W542), ENSMMOG00000008869.1 (A0A3Q3W583), ENSMMOG00000007382.1 (A0A3Q3W5P7), ENSMMOG00000007449.1 (A0A3Q3W5V6), ENSMMOG00000009140.1 (A0A3Q3W663), ENSMMOG00000005953.1 (A0A3Q3W787), ENSMMOG00000006060.1 (A0A3Q3W7K6), ENSMMOG00000007977.1 (A0A3Q3W7M7), ENSMMOG00000009885.1 (A0A3Q3W8D6), ENSMMOG00000007773.1 (A0A3Q3W8H6), ENSMMOG00000008495.1 (A0A3Q3W995), ENSMMOG00000004240.1 (A0A3Q3W9N2), ENSMMOG00000006830.1 (A0A3Q3WA46), ENSMMOG00000010734.1 (A0A3Q3WAZ8), ENSMMOG00000004793.1 (A0A3Q3WBM4), ENSMMOG00000011230.1 (A0A3Q3WCJ0), ENSMMOG00000011241.1 (A0A3Q3WCJ6), ENSMMOG00000007876.1 (A0A3Q3WDS2), ENSMMOG00000009855.1 (A0A3Q3WDV3), ENSMMOG00000005397.1 (A0A3Q3WDV5), ENSMMOG00000007903.1 (A0A3Q3WDV8), ENSMMOG00000011699.1 (A0A3Q3WDZ9), ENSMMOG00000005482.1 (A0A3Q3WE69), ENSMMOG00000008027.1 (A0A3Q3WE97), ENSMMOG00000008075.1 (A0A3Q3WEE4), ENSMMOG00000012068.1 (A0A3Q3WF57), ENSMMOG00000005813.1 (A0A3Q3WF89), ENSMMOG00000012494.1 (A0A3Q3WGH1), ENSMMOG00000006344.1 (A0A3Q3WH34), ENSMMOG00000006569.1 (A0A3Q3WI33), ENSMMOG00000009509.1 (A0A3Q3WJC8), ENSMMOG00000013533.1 (A0A3Q3WJK1), ENSMMOG00000009591.1 (A0A3Q3WJM6), ENSMMOG00000013794.1 (A0A3Q3WKK0), ENSMMOG00000007426.1 (A0A3Q3WL89), ENSMMOG00000012074.1 (A0A3Q3WLI7), ENSMMOG00000007760.1 (A0A3Q3WMD7), ENSMMOG00000014500.1 (A0A3Q3WMW6), ENSMMOG00000014699.1 (A0A3Q3WNH1), ENSMMOG00000008228.1 (A0A3Q3WNX8), ENSMMOG00000010943.1 (A0A3Q3WPF0), ENSMMOG00000010975.1 (A0A3Q3WPJ7), ENSMMOG00000015196.1 (A0A3Q3WPV2), ENSMMOG00000015210.1 (A0A3Q3WPX3), ENSMMOG00000015317.1 (A0A3Q3WQ93), ENSMMOG00000015406.1 (A0A3Q3WQH9), ENSMMOG00000015696.1 (A0A3Q3WRB4), ENSMMOG00000009113.1 (A0A3Q3WRW6), ENSMMOG00000011588.1 (A0A3Q3WRX2), ENSMMOG00000015948.1 (A0A3Q3WS59), ENSMMOG00000009485.1 (A0A3Q3WT20), ENSMMOG00000016263.1 (A0A3Q3WT41), ENSMMOG00000016665.1 (A0A3Q3WUB3), ENSMMOG00000014345.1 (A0A3Q3WUD3), ENSMMOG00000014550.1 (A0A3Q3WV04), ENSMMOG00000012449.1 (A0A3Q3WV64), ENSMMOG00000010300.1 (A0A3Q3WVP6), ENSMMOG00000017318.1 (A0A3Q3WWA8), ENSMMOG00000014999.1 (A0A3Q3WWB1), ENSMMOG00000010634.1 (A0A3Q3WWV8), ENSMMOG00000010724.1 (A0A3Q3WX70), ENSMMOG00000013134.1 (A0A3Q3WX99), ENSMMOG00000017761.1 (A0A3Q3WXR5), ENSMMOG00000013282.1 (A0A3Q3WXX5), ENSMMOG00000017861.1 (A0A3Q3WY57), ENSMMOG00000015994.1 (A0A3Q3WZJ8), ENSMMOG00000014270.1 (A0A3Q3X1D2), ENSMMOG00000012094.1 (A0A3Q3X1T8), ENSMMOG00000019023.1 (A0A3Q3X2F9), ENSMMOG00000019241.1 (A0A3Q3X386), ENSMMOG00000015215.1 (A0A3Q3X453), ENSMMOG00000019776.1 (A0A3Q3X539), ENSMMOG00000015612.1 (A0A3Q3X5G4), ENSMMOG00000019913.1 (A0A3Q3X5L2), ENSMMOG00000017912.1 (A0A3Q3X5U1), ENSMMOG00000013222.1 (A0A3Q3X5W8), ENSMMOG00000020144.1 (A0A3Q3X6G8), ENSMMOG00000013707.1 (A0A3Q3X7K3), ENSMMOG00000014826.1 (A0A3Q3XB32), ENSMMOG00000017532.1 (A0A3Q3XBG0), ENSMMOG00000015118.1 (A0A3Q3XBW1), ENSMMOG00000017745.1 (A0A3Q3XC59), ENSMMOG00000021830.1 (A0A3Q3XCV6), ENSMMOG00000021872.1 (A0A3Q3XD08), ENSMMOG00000018185.1 (A0A3Q3XDL2), ENSMMOG00000020804.1 (A0A3Q3XFF4), ENSMMOG00000018820.1 (A0A3Q3XFJ4), ENSMMOG00000019027.1 (A0A3Q3XG50), ENSMMOG00000016742.1 (A0A3Q3XGA2), ENSMMOG00000016936.1 (A0A3Q3XGR9), ENSMMOG00000020062.1 (A0A3Q3XIX2), ENSMMOG00000020142.1 (A0A3Q3XJ37), ENSMMOG00000018582.1 (A0A3Q3XKV3), ENSMMOG00000018937.1 (A0A3Q3XLM4), ENSMMOG00000021455.1 (A0A3Q3XM70), ENSMMOG00000021793.1 (A0A3Q3XN13), ENSMMOG00000019629.1 (A0A3Q3XN86), ENSMMOG00000020382.1 (A0A3Q3XPP9), ENSMMOG00000020498.1 (A0A3Q3XPW3), ENSMMOG00000021045.1 (A0A3Q3XQV8), ENSMMOG00000003845.1 (A0A3Q4AKR9), ENSMMOG00000005568.1 (A0A3Q4ARL0), ENSMMOG00000005637.1 (A0A3Q4ARV1), ENSMMOG00000006291.1 (A0A3Q4ATW4), ENSMMOG00000006298.1 (A0A3Q4ATW8), ENSMMOG00000007915.1 (A0A3Q4AZ78), ENSMMOG00000008131.1 (A0A3Q4AZX1), ENSMMOG00000008347.1 (A0A3Q4B0R8), ENSMMOG00000009174.1 (A0A3Q4B3C9), ENSMMOG00000009950.1 (A0A3Q4B5N0), ENSMMOG00000010017.1 (A0A3Q4B5U6), ENSMMOG00000010626.1 (A0A3Q4B7T8), ENSMMOG00000013934.1 (A0A3Q4BGF1), ENSMMOG00000014587.1 (A0A3Q4BHZ7), ENSMMOG00000014790.1 (A0A3Q4BID7), ENSMMOG00000016159.1 (A0A3Q4BLQ4), ENSMMOG00000016788.1 (A0A3Q4BNA2), ENSMMOG00000017905.1 (A0A3Q4BQZ0), ENSMMOG00000019122.1 (A0A3Q4BU72), ENSMMOG00000020217.1 (A0A3Q4BWY9), ENSMMOG00000021734.1 (A0A3Q4C0U7)
